Organism: Oryza sativa Kitaake
Source: MapMan bin assignment (PLAZA 5.0)

Regulatory protein (2):
OsKitaake08g074800 OsKitaake04g253500

Regulatory protein (1):
OsKitaake03g293100

MapMan bin: Cell wall organisation > cellulose > cellulose synthase complex (CSC) > CSC trafficking
Identifier: 21.1.1.3
Parent bin: Cell wall organisation > cellulose > cellulose synthase complex (CSC)
Child terms with annotated genes: Cell wall organisation > cellulose > cellulose synthase complex (CSC) > CSC trafficking > regulatory protein (SHOU4) (2); Cell wall organisation > cellulose > cellulose synthase complex (CSC) > CSC trafficking > regulatory protein (PATROL1) (1)
